MapMan bin: Lipid metabolism > lipid degradation > sphingolipid degradation > ceramidase activities > alkaline ceramidase (TOD1)
Species: Beta vulgaris
Database: MapMan bin assignment (PLAZA 5.0)
Identifier: 5.7.5.2.3
Parent bin: Lipid metabolism > lipid degradation > sphingolipid degradation > ceramidase activities

Genes assigned to this bin (1):
- EL10Ac9g22688
